A KEGG organism pathway
Organism: Collinsella aerofaciens (Prokaryotes > Bacteria > Actinomycetota > Collinsella)
The steps and any description are KEGG's general ones. This genome's genes are matched to them by orthology.

Reactions
  3-Oxohexanoyl-CoA <=> Butanoyl-CoA + Acetyl-CoA. Acetyl-CoA + Butanoyl-CoA <=> CoA + 3-Oxohexanoyl-CoA (R01177, EC 2.3.1.9). Catalysed by acetyl-CoA C-acetyltransferase: CSV91_00980.
  Acetoacetyl-CoA <=> Acetyl-CoA. 2 Acetyl-CoA <=> CoA + Acetoacetyl-CoA (R00238, EC 2.3.1.9). Catalysed by acetyl-CoA C-acetyltransferase: CSV91_00980.
  Primary alcohol <=> Aldehyde. Primary alcohol + NAD+ <=> Aldehyde + NADH + H+ (R00623, EC 1.1.1.1). Catalysed by acetaldehyde dehydrogenase / alcohol dehydrogenase: CSV91_03400.
  Aldehyde <=> Fatty acid. Aldehyde + NAD+ + H2O <=> Fatty acid + NADH + H+ (R00631, EC 1.2.1.3). Catalysed by aldehyde dehydrogenase (NAD+): CSV91_00490.

Name of this pathway: Fatty acid degradation - Collinsella aerofaciens
KEGG pathway caer00071
Class: Metabolism > Lipid metabolism
